Organism: Dethiosulfovibrio salsuginis. Proteins placed by automatic annotation (unreviewed entries).

Sub-pathway: dimethylallyl diphosphate from (2E)-4-hydroxy-3-methylbutenyl diphosphate
Step 1 of 1: 4-hydroxy-3-methylbut-2-enyl diphosphate reductase (EC 1.17.7.4). Genes: ispH (SAMN06275492_10131, A0A1X7I244)
  isopentenyl diphosphate + 2 oxidized [2Fe-2S]-[ferredoxin] + H2O = (2E)-4-hydroxy-3-methylbut-2-enyl diphosphate + 2 reduced [2Fe-2S]-[ferredoxin] + 2 H(+) [RHEA:24488]
  dimethylallyl diphosphate + 2 oxidized [2Fe-2S]-[ferredoxin] + H2O = (2E)-4-hydroxy-3-methylbut-2-enyl diphosphate + 2 reduced [2Fe-2S]-[ferredoxin] + 2 H(+) [RHEA:24825]

Pathway: dimethylallyl diphosphate biosynthesis (isoprenoid biosynthesis) in Dethiosulfovibrio salsuginis.
